Clusters of the STRING functional association network
Organism: Juglans regia

Peptidyl-diphthamide metabolic process, and Elongation factor G, domain IV: LOC108980772, LOC108981511, LOC108984672, LOC108987170, LOC108987172, LOC108991516, LOC108999955, LOC109000608, LOC109003077, LOC109003873, LOC109007067, LOC109010552, LOC109013515, LOC109014020, LOC109014582, LOC109016143, LOC109016935, LOC109017527, LOC109017913, LOC109019088, LOC109020802, LOC109021782, LOC109021810
RAB GEFs exchange GTP for GDP on RABs, and HOPS complex: LOC108979369, LOC108979955, LOC108980579, LOC108982771, LOC108983544, LOC108983623, LOC108983855, LOC108984271, LOC108984575, LOC108984746, LOC108985721, LOC108987370, LOC108988020, LOC108988146, LOC108988496, LOC108990112, LOC108992639, LOC108992757, LOC108992764, LOC108994148, LOC108994650, LOC108995337, LOC108996250, LOC108997456, LOC108999745, LOC109000393, LOC109000658, LOC109000992, LOC109001078, LOC109001383, LOC109002434, LOC109003704, LOC109004658, LOC109004687, LOC109004726, LOC109005399, LOC109006111, LOC109006449, LOC109006726, LOC109011197, LOC109012167, LOC109012427, LOC109012444, LOC109013158, LOC109013846, LOC109013859, LOC109016830, LOC109020542, LOC109020711, LOC109020717, LOC109021445
Mixed, incl. HOPS complex, and Regulation of vesicle fusion: LOC108979369, LOC108979955, LOC108980579, LOC108983544, LOC108983623, LOC108984271, LOC108984575, LOC108987370, LOC108990112, LOC108992639, LOC108992757, LOC108994650, LOC108995337, LOC108999745, LOC109000393, LOC109000658, LOC109000992, LOC109001078, LOC109003704, LOC109004687, LOC109005399, LOC109006449, LOC109006726, LOC109011197, LOC109012167, LOC109016830, LOC109020542, LOC109020711, LOC109021445
Mixed, incl. HOPS complex, and Vacuolar fusion protein Ccz1: LOC108979369, LOC108979955, LOC108980579, LOC108983544, LOC108983623, LOC108984271, LOC108984575, LOC108987370, LOC108990112, LOC108992639, LOC108992757, LOC108994650, LOC108995337, LOC108999745, LOC109000393, LOC109000658, LOC109000992, LOC109001078, LOC109003704, LOC109006449, LOC109011197, LOC109020542, LOC109020711, LOC109021445
Mixed, incl. HOPS complex, and Vacuolar fusion protein Ccz1: LOC108979369, LOC108979955, LOC108980579, LOC108983623, LOC108984271, LOC108984575, LOC108992639, LOC108992757, LOC108994650, LOC108995337, LOC108999745, LOC109000393, LOC109000658, LOC109000992, LOC109001078, LOC109006449, LOC109011197, LOC109020542, LOC109021445
Peptidyl-diphthamide metabolic process, and Elongation factor G, domain IV: LOC108980772, LOC108981511, LOC108984672, LOC108987170, LOC108987172, LOC108991516, LOC109000608, LOC109003873, LOC109007067, LOC109014582, LOC109016143, LOC109016935, LOC109017527, LOC109017913, LOC109019088, LOC109020802, LOC109021782, LOC109021810
HOPS complex, and YqaJ viral recombinase: LOC108979369, LOC108979955, LOC108983623, LOC108984271, LOC108984575, LOC108992639, LOC108992757, LOC108994650, LOC108995337, LOC109000658, LOC109000992, LOC109001078, LOC109006449, LOC109021445
HOPS complex: LOC108984271, LOC108984575, LOC108992757, LOC108994650, LOC109000658
Mixed, incl. Vacuolar fusion protein Ccz1, and Endosomal vesicle fusion: LOC108979369, LOC108983623, LOC109000992, LOC109001078, LOC109021445
Peptidyl-diphthamide metabolic process, and Peptide chain elongation: LOC108981511, LOC108987170, LOC108987172, LOC108991516, LOC109000608, LOC109003873, LOC109007067, LOC109014582, LOC109016143, LOC109020802, LOC109021782, LOC109021810
Diphthine-ammonia ligase activity, and Diphthine synthase activity: LOC108987170, LOC108987172, LOC108991516, LOC109014582, LOC109020802, LOC109021782, LOC109021810
Mixed, incl. Endocytic vesicle, and Contractile ring: LOC108982771, LOC108983855, LOC108985721, LOC108988020, LOC108988146, LOC108992764, LOC108994148, LOC108996250, LOC109001383, LOC109002434, LOC109004658, LOC109004726, LOC109006111, LOC109012427, LOC109012444, LOC109013158, LOC109013846, LOC109013859, LOC109020717
Endocytic vesicle, and Cell division protein FtsZ: LOC108985721, LOC108988020, LOC108988146, LOC108996250, LOC109004726, LOC109012427, LOC109012444, LOC109013158, LOC109013859, LOC109020717
Mixed, incl. VPS9 domain, and Wax synthase, Magnoliopsida: LOC108996250, LOC109004726, LOC109012427, LOC109012444, LOC109020717
Mixed, incl. VPS9 domain, and Cell division protein FtsZ: LOC108985721, LOC108988020, LOC108988146, LOC109013158, LOC109013859
Contractile ring, and Cytoplasmic side of endosome membrane: LOC108983855, LOC108994148, LOC109002434, LOC109004658, LOC109013846
Rab subfamily of small GTPases, and Rab geranylgeranyltransferase activity: LOC108979133, LOC108979382, LOC108980957, LOC108982632, LOC108983077, LOC108984018, LOC108984898, LOC108986379, LOC108986596, LOC108987165, LOC108987642, LOC108988685, LOC108988861, LOC108989238, LOC108989755, LOC108991984, LOC108993891, LOC108996407, LOC108996923, LOC109000193, LOC109001583, LOC109002181, LOC109002622, LOC109003635, LOC109004318, LOC109004803, LOC109005027, LOC109005698, LOC109006773, LOC109006865, LOC109008052, LOC109008040, LOC109008342, LOC109009133, LOC109009654, LOC109010185, LOC109011337, LOC109012222, LOC109019686, LOC109020643, LOC109022004
Rab subfamily of small GTPases, and Rab geranylgeranyltransferase activity: LOC108979133, LOC108979382, LOC108980957, LOC108982632, LOC108984018, LOC108984898, LOC108986379, LOC108986596, LOC108987165, LOC108987642, LOC108988685, LOC108988861, LOC108989238, LOC108989755, LOC108991984, LOC108996407, LOC109000193, LOC109001583, LOC109002622, LOC109003635, LOC109004318, LOC109004803, LOC109005027, LOC109006773, LOC109006865, LOC109008052, LOC109008040, LOC109009133, LOC109009654, LOC109010185, LOC109020643, LOC109022004
Prenylation, and Rab subfamily of small GTPases: LOC108979133, LOC108979382, LOC108980957, LOC108982632, LOC108984018, LOC108984898, LOC108986379, LOC108987165, LOC108987642, LOC108988685, LOC108988861, LOC108989238, LOC108989755, LOC108991984, LOC108996407, LOC109000193, LOC109001583, LOC109002622, LOC109003635, LOC109004318, LOC109004803, LOC109005027, LOC109008052, LOC109008040, LOC109009133, LOC109009654, LOC109010185
Mixed, incl. Prenylation, and Rab GDI protein: LOC108979133, LOC108979382, LOC108980957, LOC108982632, LOC108984898, LOC108987165, LOC108987642, LOC108988685, LOC108988861, LOC108989238, LOC108989755, LOC108991984, LOC108996407, LOC109001583, LOC109003635, LOC109004318, LOC109004803, LOC109005027, LOC109008052, LOC109008040, LOC109009133, LOC109009654
Mixed, incl. Rab geranylgeranyltransferase activity, and Rab GDI protein: LOC108979133, LOC108979382, LOC108980957, LOC108982632, LOC108984898, LOC108987165, LOC108987642, LOC108988685, LOC108988861, LOC108989238, LOC108989755, LOC108991984, LOC109001583, LOC109005027, LOC109008052, LOC109008040, LOC109009133
Mixed, incl. Rab geranylgeranyltransferase activity, and Rab GDI protein: LOC108979133, LOC108979382, LOC108980957, LOC108984898, LOC108987642, LOC108988861, LOC108989238, LOC108991984, LOC109001583, LOC109008052, LOC109008040, LOC109009133
Rab geranylgeranyltransferase activity: LOC108979133, LOC108980957, LOC108984898, LOC108987642, LOC108991984, LOC109008052
Mixed, incl. Rab3GAP catalytic subunit, and LITAF domain containing protein: LOC108983077, LOC108996923, LOC109005698, LOC109012222, LOC109019686
Retromer complex, and Xyloglucan-specific endo-beta-1,4-glucanase activity: LOC108989574, LOC108989592, LOC108990965, LOC108995472, LOC108996680, LOC108996934, LOC108997488, LOC108997701, LOC108998039, LOC108998842, LOC108999466, LOC109003100, LOC109006602, LOC109006696, LOC109006950, LOC109007554, LOC109010440, LOC109010635, LOC109011121, LOC109011236, LOC109011238, LOC109011705, LOC109012189, LOC109012610, LOC109014928, LOC109022008
Retromer complex, and Xyloglucan-specific endo-beta-1,4-glucanase activity: LOC108989574, LOC108989592, LOC108990965, LOC108995472, LOC108996680, LOC108996934, LOC108997701, LOC108998039, LOC108998842, LOC109003100, LOC109006602, LOC109006950, LOC109007554, LOC109010440, LOC109010635, LOC109011121, LOC109011236, LOC109011238, LOC109011705, LOC109012189, LOC109012610
Retromer complex: LOC108989574, LOC108989592, LOC108995472, LOC108996680, LOC108996934, LOC108997701, LOC108998842, LOC109003100, LOC109006602, LOC109006950, LOC109007554, LOC109010440, LOC109011236, LOC109011238, LOC109012189, LOC109012610
Retromer complex: LOC108989574, LOC108989592, LOC108995472, LOC108997701, LOC109003100, LOC109006602, LOC109006950, LOC109007554, LOC109011236, LOC109011238, LOC109012189
Arrestin-like, C-terminal, and Vacuolar protein sorting-associated protein 35: LOC108989592, LOC108995472, LOC108997701, LOC109007554, LOC109011236
Insulin processing: LOC108979200, LOC108979242, LOC108980660, LOC108980659, LOC108981485, LOC108981838, LOC108982159, LOC108983479, LOC108984356, LOC108985425, LOC108985932, LOC108986448, LOC108986532, LOC108986846, LOC108986853, LOC108987561, LOC108988083, LOC108988422, LOC108988737, LOC108988878, LOC108989146, LOC108989820, LOC108989933, LOC108990989, LOC108991329, LOC108991528, LOC108991682, LOC108992760, LOC108994103, LOC108994376, LOC108995942, LOC108996488, LOC108996940, LOC108998104, LOC108999577, LOC109000624, LOC109001321, LOC109001964, LOC109002167, LOC109003017, LOC109003106, LOC109003188, LOC109004960, LOC109006447, LOC109008069, LOC109008122, LOC109012350, LOC109012697, LOC109013593, LOC109013836, LOC109013848, LOC109015359, LOC109016534, LOC109016833, LOC109018463, LOC109018967, LOC109019751, LOC109021873, LOC109022140, LOC109022123
Insulin processing: LOC108979200, LOC108979242, LOC108980660, LOC108980659, LOC108981838, LOC108983479, LOC108984356, LOC108985425, LOC108985932, LOC108986448, LOC108986532, LOC108986846, LOC108986853, LOC108987561, LOC108988083, LOC108988422, LOC108988737, LOC108988878, LOC108989146, LOC108989820, LOC108989933, LOC108990989, LOC108991329, LOC108991528, LOC108991682, LOC108992760, LOC108994103, LOC108994376, LOC108995942, LOC108996488, LOC108996940, LOC108998104, LOC109000624, LOC109001321, LOC109001964, LOC109002167, LOC109003017, LOC109003106, LOC109003188, LOC109004960, LOC109006447, LOC109008069, LOC109008122, LOC109012350, LOC109012697, LOC109013836, LOC109013848, LOC109015359, LOC109016534, LOC109016833, LOC109018463, LOC109018967, LOC109019751, LOC109022140, LOC109022123
Exocyst, and Vesicle tethering involved in exocytosis: LOC108979200, LOC108979242, LOC108980660, LOC108980659, LOC108981838, LOC108983479, LOC108984356, LOC108985425, LOC108986448, LOC108986532, LOC108986846, LOC108986853, LOC108987561, LOC108988083, LOC108988422, LOC108988737, LOC108989820, LOC108989933, LOC108990989, LOC108991329, LOC108991528, LOC108991682, LOC108992760, LOC108994103, LOC108994376, LOC108995942, LOC108996488, LOC108996940, LOC108998104, LOC109000624, LOC109001321, LOC109001964, LOC109002167, LOC109003017, LOC109003106, LOC109004960, LOC109006447, LOC109008069, LOC109008122, LOC109012350, LOC109012697, LOC109013836, LOC109013848, LOC109015359, LOC109016534, LOC109018463, LOC109018967, LOC109019751, LOC109022140
Exocyst: LOC108979200, LOC108979242, LOC108980660, LOC108980659, LOC108983479, LOC108984356, LOC108985425, LOC108986448, LOC108986853, LOC108987561, LOC108988083, LOC108988422, LOC108988737, LOC108989820, LOC108989933, LOC108990989, LOC108991329, LOC108991528, LOC108991682, LOC108992760, LOC108994376, LOC108995942, LOC108996488, LOC108996940, LOC108998104, LOC109000624, LOC109001321, LOC109001964, LOC109002167, LOC109003017, LOC109003106, LOC109004960, LOC109006447, LOC109008069, LOC109008122, LOC109012697, LOC109013836, LOC109013848, LOC109015359, LOC109018463, LOC109018967, LOC109019751, LOC109022140
Exocyst: LOC108979200, LOC108984356, LOC108985425, LOC108986448, LOC108986853, LOC108987561, LOC108988083, LOC108988422, LOC108988737, LOC108989820, LOC108989933, LOC108990989, LOC108991329, LOC108991528, LOC108991682, LOC108992760, LOC108994376, LOC108995942, LOC108996488, LOC108996940, LOC108998104, LOC109000624, LOC109001321, LOC109001964, LOC109002167, LOC109004960, LOC109006447, LOC109008069, LOC109008122, LOC109013836, LOC109013848, LOC109015359, LOC109018463, LOC109019751
Cullin repeat-like-containing domain superfamily, and Extracellular vesicle: LOC108984356, LOC108985425, LOC108986448, LOC108987561, LOC108988083, LOC108988737, LOC108989820, LOC108989933, LOC108990989, LOC108991329, LOC108991528, LOC108991682, LOC108992760, LOC108994376, LOC108995942, LOC108996488, LOC108996940, LOC108998104, LOC109001321, LOC109001964, LOC109002167, LOC109004960, LOC109006447, LOC109008069, LOC109008122, LOC109013836, LOC109013848, LOC109019751
Exocyst: LOC108984356, LOC108985425, LOC108986448, LOC108988083, LOC108989820, LOC108989933, LOC108991329, LOC108991528, LOC108991682, LOC108992760, LOC108994376, LOC108995942, LOC108996488, LOC108996940, LOC108998104, LOC109001321, LOC109002167, LOC109006447, LOC109008069, LOC109008122, LOC109013836, LOC109013848, LOC109019751
Exocyst: LOC108985425, LOC108986448, LOC108988083, LOC108989820, LOC108989933, LOC108991329, LOC108991528, LOC108991682, LOC108992760, LOC108994376, LOC108996488, LOC108996940, LOC108998104, LOC109006447, LOC109008122, LOC109013836, LOC109013848, LOC109019751
Mixed, incl. Extracellular vesicle, and Exocyst component Exo84, C-terminal, subdomain 1: LOC108985425, LOC108989820, LOC108989933, LOC108991329, LOC108991528, LOC108991682, LOC108992760, LOC108996940, LOC108998104, LOC109008122, LOC109013836, LOC109013848, LOC109019751
Extracellular vesicle, and Exocyst complex component Sec10: LOC108991329, LOC108991528, LOC108998104, LOC109013836, LOC109013848
Mixed, incl. Exocyst complex subunit Sec15-like , and Phagocytic vesicle: LOC108979242, LOC108980660, LOC109003017, LOC109003106, LOC109018967
